CDP-diacylglycerol biosynthesis in Actinomadura coerulea

Class: Phospholipid metabolism. Proteins placed by automatic annotation (unreviewed entries).

Sub-pathway: CDP-diacylglycerol from sn-glycerol 3-phosphate
Step 3 of 3: phosphatidate cytidylyltransferase (EC 2.7.7.41). Genes: BKA00_000164 (A0A7X0FU63)
  a 1,2-diacyl-sn-glycero-3-phosphate + CTP + H(+) = a CDP-1,2-diacyl-sn-glycerol + diphosphate [RHEA:16229]
